Organism: Desulfobaculum bizertense DSM 18034. Proteins placed by automatic annotation (unreviewed entries).

Sub-pathway: 3-deoxy-D-manno-octulosonate from D-ribulose 5-phosphate
Step 2 of 3: 3-deoxy-8-phosphooctulonate synthase (EC 2.5.1.55). Genes: kdsA (SAMN02745702_01580, A0A1T4W3T8)
  D-arabinose 5-phosphate + phosphoenolpyruvate + H2O = 3-deoxy-alpha-D-manno-2-octulosonate-8-phosphate + phosphate [RHEA:14053]

Pathway: 3-deoxy-D-manno-octulosonate biosynthesis (carbohydrate biosynthesis) in Desulfobaculum bizertense DSM 18034.
